# LOC103331609 targets

Organism: Prunus mume
Source: PlantRegMap
Method: promoter motif matches that lie in conserved elements or pass the FunTFBS conservation filter

Targets with a functional binding site (FunTFBS) (84):
LOC103318665, LOC103328239, LOC103318762, LOC103321818, LOC103320932, LOC103335644, LOC103340598, LOC103327348, LOC103319689, LOC103338586, LOC103337729, LOC103325331, LOC103324274, LOC103322088, LOC103344392, LOC103338554, LOC103330688, LOC103342838, LOC103336332, LOC103342216, LOC103321758, LOC103338409, LOC103318576, LOC103340048, LOC103342976,
LOC103333790, LOC103335902, LOC103322366, LOC103323579, LOC103320394, LOC103341303, LOC103333821, LOC103336648, LOC107880469, LOC103340817, LOC103341261, LOC103322046, LOC103338368, LOC103342839, LOC103340081, LOC103321518, LOC103342913, LOC103327656, LOC107880877, LOC103333495, LOC103327558, LOC103332160, LOC103320868, LOC103321656, LOC103323363,
LOC103336310, LOC103332329, LOC103319864, LOC103331447, LOC103342004, LOC103322887, LOC103333942, LOC107881154, LOC103325383, LOC103336071, LOC103328028, LOC103330524, LOC103325252, LOC103339324, LOC103332410, LOC103337618, LOC103340095, LOC103334285, LOC103319393, LOC103320414, LOC103321943, LOC103321028, LOC103344631, LOC103321616, LOC103329998,
LOC103322030, LOC103327698, LOC103337190, LOC103336516, LOC103339995, LOC103324623, LOC103337675, LOC103325351, LOC103340551

Targets with a motif in a conserved element (195):
LOC103343094, LOC103333542, LOC103334802, LOC103323520, LOC103337391, LOC103326471, LOC103329997, LOC103341503, LOC103322077, LOC103330849, LOC103333469, LOC103320041, LOC107881675, LOC103328960, LOC103338216, LOC103323000, LOC103342495, LOC103320339, LOC103329250, LOC103335239, LOC103329010, LOC103335805, LOC103322109, LOC103338370, LOC103337394,
LOC103338421, TRNAK-CUU, LOC103327737, LOC103331701, LOC103324519, LOC103340192, LOC103329302, LOC103331806, LOC103333976, LOC103327007, TRNAK-UUU, LOC103327008, LOC103333013, LOC103332339, LOC103321645, LOC103335616, LOC103330179, LOC103334279, LOC103339799, LOC103323008, LOC103326080, LOC103342529, LOC103328648, LOC103320446, TRNAG-GCC,
LOC103321401, LOC103333819, LOC103318769, LOC103340427, psbC, LOC103340889, LOC103333530, LOC103333979, LOC103324470, LOC103321408, LOC103329779, LOC103340133, LOC103321715, LOC103343950, rpoC2, LOC103343979, LOC103334415, LOC103322293, LOC103337721, LOC103340702, LOC103332699, LOC103327921, LOC103325946, LOC103330542, LOC103333084,
LOC103320052, LOC103335637, LOC103319424, LOC103341265, LOC103335894, LOC103329329, LOC103339007, LOC103335505, LOC103332658, LOC103330359, TRNAV-AAC, LOC103338425, TRNAW-CCA, LOC103331205, LOC103340621, LOC103339672, LOC103330673, LOC103338555, LOC103326879, LOC103341266, LOC103331684, LOC103334491, LOC103338350, LOC103320954, LOC103342703,
LOC103335962, LOC103337696, LOC103332674, LOC103339418, LOC103321086, LOC103338143, LOC103333150, LOC103331107, LOC103321184, LOC103343116, LOC103341526, LOC103324979, LOC103338381, LOC103333331, LOC103320301, LOC103335723, LOC103344516, LOC103333093, LOC103324953, LOC103325774, LOC103340270, LOC103339683, LOC103325261, LOC103329330, LOC103318963,
LOC103322908, LOC103330396, LOC103325760, LOC103330782, LOC103341825, LOC103324800, LOC103320864, LOC103318751, LOC103319141, LOC103330556, LOC103338285, LOC103330213, LOC103334406, LOC103339928, TRNAL-UAG, LOC103320097, LOC103331571, LOC103329599, LOC103332394, LOC103326850, LOC103324268, LOC103333632, LOC103338690, LOC103336084, LOC103333075,
LOC103334117, LOC103328655, LOC103338444, LOC103319148, LOC103333060, LOC103331030, LOC103324449, LOC107880107, LOC103322031, LOC103339662, LOC103321741, LOC103319345, LOC103336920, LOC103335039, LOC103326349, LOC103320273, LOC103324739, LOC103336271, LOC107880997, LOC103320611, LOC103341328, LOC103335531, TRNAR-CCU, LOC107881573, LOC107881578,
LOC103324970, LOC103326985, LOC103324919, LOC103329657, LOC103333152, LOC103336630, LOC103332932, LOC103320412, LOC103344276, LOC103340524, LOC103339657, LOC103338743, LOC103336658, LOC103332295, LOC103331857, LOC103322620, LOC103342385, LOC103333967, LOC103332849, LOC103332695

Product: ethylene-responsive transcription factor 2-like
